A KEGG organism pathway
Organism: Candidatus Nucleicultrix amoebiphila (Prokaryotes > Bacteria > Alphaproteobacteria > Nucleicultrix)
Derived from the reference map by orthology, which does not show that the pathway is active here.

Reactions:
* Cyclohexane-1-carboxylate => trans-4-Hydroxycyclohexanecarboxylate. Cyclohexane-1-carboxylate + 2 Reduced ferredoxin + Oxygen + 2 H+ <=> trans-4-Hydroxycyclohexanecarboxylate + 2 Oxidized ferredoxin + H2O (R13327, EC 1.14.15.40). Catalysed by ferredoxin, 2Fe-2S: GQ61_07960.
* 3-Oxoadipyl-CoA => Succinyl-CoA + Acetyl-CoA. Succinyl-CoA + Acetyl-CoA <=> CoA + 3-Oxoadipyl-CoA (R00829, EC 2.3.1.16). Catalysed by acetyl-CoA acyltransferase: GQ61_01395.
* 3-Hydroxypimeloyl-CoA => 3-Oxopimeloyl-CoA. 3-Hydroxypimeloyl-CoA + NAD+ <=> 3-Oxopimeloyl-CoA + NADH + H+ (R05305, EC 1.1.1.35). Catalysed by 3-hydroxyacyl-CoA dehydrogenase: GQ61_01390.
* 3-Oxopimeloyl-CoA => Glutaryl-CoA. 3-Oxopimeloyl-CoA + CoA <=> Glutaryl-CoA + Acetyl-CoA (R05586, EC 2.3.1.16). Catalysed by acetyl-CoA acyltransferase: GQ61_01395.
* Glutaryl-CoA => Crotonoyl-CoA. Glutaryl-CoA + Electron-transferring flavoprotein <=> Crotonoyl-CoA + Reduced electron-transferring flavoprotein + CO2 (R02488, EC 1.3.8.6). Catalysed by glutaryl-CoA dehydrogenase: GQ61_02415.
* Acetoacetyl-CoA => Acetyl-CoA. 2 Acetyl-CoA <=> CoA + Acetoacetyl-CoA (R00238, EC 2.3.1.16, 2.3.1.9). Catalysed by acetyl-CoA C-acetyltransferase: GQ61_05420; acetyl-CoA acyltransferase: GQ61_01395.

This pathway is Benzoate degradation - Candidatus Nucleicultrix amoebiphila.
KEGG pathway naf00362
Class: Metabolism > Xenobiotics biodegradation and metabolism
